MapMan bin: Cellular respiration > tricarboxylic acid cycle > mitochondrial NAD-dependent malic enzyme
Species: Secale cereale
Database: MapMan bin assignment (PLAZA 5.0)
Identifier: 2.3.9
Parent bin: Cellular respiration > tricarboxylic acid cycle

Genes assigned to this bin (2):
- GWHGASIY002156
- GWHGASIY008078
